A KEGG organism pathway
Organism: Methanohalobium evestigatum (Prokaryotes > Archaea > Methanobacteriota > Methanohalobium)
Derived from the reference map by orthology, which does not show that the pathway is active here.

[Reaction sequence 1]
1) Phosphoenolpyruvate + CO2 => Oxaloacetate. Orthophosphate + Oxaloacetate <=> H2O + Phosphoenolpyruvate + CO2 (R00345, EC 4.1.1.31). Catalysed by phosphoenolpyruvate carboxylase: Metev_1262.
2) Oxaloacetate <=> (S)-Malate. (S)-Malate + NAD+ <=> Oxaloacetate + NADH + H+ (R00342, EC 1.1.1.37). Catalysed by malate dehydrogenase: Metev_1117.

[Further reactions]
- Pyruvate <=> Acetyl-CoA. 2 Reduced ferredoxin + Acetyl-CoA + CO2 + 2 H+ <=> 2 Oxidized ferredoxin + Pyruvate + CoA (R01196, EC 1.2.7.1, 1.2.7.11). Catalysed by pyruvate ferredoxin oxidoreductase alpha subunit: Metev_1833; pyruvate ferredoxin oxidoreductase beta subunit: Metev_1832; pyruvate ferredoxin oxidoreductase delta subunit: Metev_1834; pyruvate ferredoxin oxidoreductase gamma subunit: Metev_1835; 2-oxoglutarate/2-oxoacid ferredoxin oxidoreductase subunit alpha: Metev_1641; 2-oxoglutarate/2-oxoacid ferredoxin oxidoreductase subunit beta: Metev_1640.
- Pyruvate <=> Phosphoenolpyruvate. ATP + Pyruvate + Orthophosphate <=> AMP + Phosphoenolpyruvate + Diphosphate (R00206, EC 2.7.9.1). Catalysed by pyruvate, orthophosphate dikinase: Metev_0326.
- Pyruvate <=> Phosphoenolpyruvate. ATP + Pyruvate + H2O <=> AMP + Phosphoenolpyruvate + Orthophosphate (R00199, EC 2.7.9.2). Catalysed by pyruvate, water dikinase: Metev_1079.
- Phosphoenolpyruvate => Pyruvate. ATP + Pyruvate <=> ADP + Phosphoenolpyruvate (R00200, EC 2.7.1.40). Catalysed by pyruvate kinase: Metev_1535.
- Acetyl phosphate => Acetate. Acetyl phosphate + H2O <=> Acetate + Orthophosphate (R00317, EC 3.6.1.7). Catalysed by acylphosphatase: Metev_0485.
- Acetate <=> Acetyl-CoA. ATP + Acetate + CoA <=> ADP + Acetyl-CoA + Orthophosphate (R00229, EC 6.2.1.13). Catalysed by acetate---CoA ligase (ADP-forming): Metev_1921.
- Acetate <=> Acetyl adenylate. ATP + Acetate <=> Diphosphate + Acetyl adenylate (R00316, EC 6.2.1.1). Catalysed by acetyl-CoA synthetase: Metev_0523.
- Acetyl adenylate <=> Acetyl-CoA. Acetyl adenylate + CoA <=> AMP + Acetyl-CoA (R00236, EC 6.2.1.1). Catalysed by acetyl-CoA synthetase: Metev_0523.
- Acetyl-CoA => Acetoacetyl-CoA. 2 Acetyl-CoA <=> CoA + Acetoacetyl-CoA (R00238, EC 2.3.1.9). Catalysed by acetyl-CoA C-acetyltransferase: Metev_2248.
- Acetyl-CoA => (R)-2-Hydroxybutane-1,2,4-tricarboxylate. Acetyl-CoA + H2O + 2-Oxoglutarate <=> (R)-2-Hydroxybutane-1,2,4-tricarboxylate + CoA (R00271, EC 2.3.3.14). Catalysed by methanogen homocitrate synthase: Metev_0432.
- Pyruvate => Oxaloacetate. ATP + Pyruvate + HCO3- <=> ADP + Orthophosphate + Oxaloacetate (R00344, EC 6.4.1.1). Catalysed by pyruvate carboxylase subunit A: Metev_0527; pyruvate carboxylase subunit B: Metev_0526.
- Acetyl-CoA => alpha-Isopropylmalate. alpha-Isopropylmalate + CoA <=> Acetyl-CoA + 3-Methyl-2-oxobutanoic acid + H2O (R01213, EC 2.3.3.13). Catalysed by 2-isopropylmalate synthase: Metev_0041.
- Phosphoenolpyruvate => Pyruvate. Nucleoside triphosphate + Pyruvate <=> NDP + Phosphoenolpyruvate (R02320, EC 2.7.1.40). Catalysed by pyruvate kinase: Metev_1535.
- (S)-Malate <=> Fumarate. (S)-Malate <=> Fumarate + H2O (R01082, EC 4.2.1.2). Catalysed by fumarate hydratase subunit alpha: Metev_1670; fumarate hydratase subunit beta: Metev_1671; fumarate hydratase, class II: Metev_1451.
- (S)-Lactate <=> (R)-Lactate (R01450, EC 5.1.2.1). Catalysed by lactate racemase: Metev_1526.
- (R)-S-Lactoylglutathione => (R)-Lactate. (R)-S-Lactoylglutathione + H2O <=> Glutathione + (R)-Lactate (R01736, EC 3.1.2.6). Catalysed by hydroxyacylglutathione hydrolase: Metev_0039, Metev_0912, Metev_0916.

[Compounds on the reference map, across all species]
Pyruvate; Acetyl-CoA; Acetate; Oxaloacetate; Succinate; Formate; Thiamin diphosphate; Phosphoenolpyruvate; Malonyl-CoA; Acetaldehyde; Fumarate; (S)-Malate; (S)-Lactate; Acetyl phosphate; (R)-Lactate; Acetoacetyl-CoA; (S)-Lactaldehyde; Ethanol; Methylglyoxal; (R)-Lactaldehyde; (R)-2-Hydroxybutane-1,2,4-tricarboxylate; (R)-2-Ethylmalate; alpha-Isopropylmalate; Acetylenedicarboxylate; (R)-S-Lactoylglutathione; 2-Hydroxyethylenedicarboxylate; 2-(alpha-Hydroxyethyl)thiamine diphosphate; Acetyl adenylate; 2-Propylmalate; Enzyme N6-(lipoyl)lysine; Enzyme N6-(dihydrolipoyl)lysine; [Dihydrolipoyllysine-residue acetyltransferase] S-acetyldihydrolipoyllysine

Name of this pathway: Pyruvate metabolism - Methanohalobium evestigatum
KEGG pathway mev00620
Class: Metabolism > Carbohydrate metabolism

[Modules complete in this genome]
- CAM (Crassulacean acid metabolism), dark (M00168)
- Pyruvate oxidation, pyruvate => acetyl-CoA (M00307)

[Related pathways]
- Glycolysis / Gluconeogenesis; Citrate cycle (TCA cycle); Fatty acid biosynthesis; Alanine, aspartate and glutamate metabolism; Glycine, serine and threonine metabolism; Valine, leucine and isoleucine biosynthesis; Lysine biosynthesis; Glyoxylate and dicarboxylate metabolism; Propanoate metabolism; Butanoate metabolism; Nicotinate and nicotinamide metabolism
